# Selenocompound metabolism - Pseudomonas umsongensis
KEGG pathway pum00450
Organism: Pseudomonas umsongensis (Prokaryotes > Bacteria > other Gammaproteobacteria > Pseudomonas)
The steps and any description are KEGG's general ones. This genome's genes are matched to them by orthology.
Only part of this genome's gene assignments is listed here.
Class: Metabolism > Metabolism of other amino acids

Reactions
- Hydrogen selenide => Selenophosphoric acid. ATP + Hydrogen selenide + H2O <=> AMP + Selenophosphoric acid + Orthophosphate (R03595, EC 2.7.9.3). Catalysed by selenide, water dikinase: selD (HGP31_09630).
- L-Seryl-tRNA(Sec) + Selenophosphoric acid => L-Selenocysteinyl-tRNA(Sec). L-Seryl-tRNA(Sec) + Selenophosphoric acid <=> L-Selenocysteinyl-tRNA(Sec) + Orthophosphate (R08219, EC 2.9.1.1). Catalysed by L-seryl-tRNA(Ser) seleniumtransferase: HGP31_14890.
- Selenate => Adenylyl selenate. ATP + Selenate <=> Diphosphate + Adenylyl selenate (R04929, EC 2.7.7.4). Catalysed by bifunctional enzyme CysN/CysC: cysN (HGP31_04565), cysN (HGP31_20855); sulfate adenylyltransferase subunit 2: cysD (HGP31_04560), cysD (HGP31_20850).
- Se-Methyl-L-selenocysteine => Methaneselenol. Se-Methyl-L-selenocysteine + H2O <=> Pyruvate + Ammonia + Methaneselenol (R09366, EC 4.4.1.1). Catalysed by cystathionine gamma-lyase: HGP31_18080.
- L-Selenocystathionine => Selenohomocysteine. L-Selenocystathionine + H2O <=> Selenohomocysteine + Ammonia + Pyruvate (R04941, EC 4.4.1.13). Catalysed by cysteine-S-conjugate beta-lyase: HGP31_14865.
- Selenohomocysteine => L-Selenomethionine. Selenohomocysteine + 5-Methyltetrahydropteroyltri-L-glutamate <=> L-Selenomethionine + Tetrahydropteroyltri-L-glutamate (R09365, EC 2.1.1.13, 2.1.1.14). Catalysed by 5-methyltetrahydrofolate--homocysteine methyltransferase: metH (HGP31_17105); 5-methyltetrahydropteroyltriglutamate--homocysteine methyltransferase: metE (HGP31_25530).
- L-Selenomethionine => Methaneselenol. L-Selenomethionine + H2O <=> Methaneselenol + Ammonia + 2-Oxobutanoate (R04770, EC 4.4.1.1). Catalysed by cystathionine gamma-lyase: HGP31_18080.
- L-Selenomethionine => Selenomethionyl-tRNA(Met). ATP + L-Selenomethionine + tRNA(Met) <=> AMP + Diphosphate + Selenomethionyl-tRNA(Met) (R04773, EC 6.1.1.10). Catalysed by methionyl-tRNA synthetase: metG (HGP31_25755).
